Organism: Lonicera japonica
Source: MapMan bin assignment (PLAZA 5.0)

Genes assigned to this bin (2):
- Lj2P1224T99
- Lj2P1227T100

MapMan bin: Cellular respiration > oxidative phosphorylation > NADH dehydrogenase complex > module Q (electron output) > component NQO5
Identifier: 2.4.1.2.2
Parent bin: Cellular respiration > oxidative phosphorylation > NADH dehydrogenase complex > module Q (electron output)
